A KEGG organism pathway
Organism: Trachypithecus francoisi (Francois's langur) (Eukaryotes > Animals > Mammals > Primates)
Genes are placed on KEGG's reference pathway by orthology. The organism may not use every step.

[Interactions and regulation (reference wiring, genes placed by orthology)]
- Calcium cation activates CASR.
- CASR activates GNAI1/GNAI3/GNAI2 and GNAQ/GNA11.
- GNAI1/GNAI3/GNAI2 inhibits ADCY1 group (ADCY1, ADCY2, ADCY3, ADCY4, ADCY5, ADCY6, ADCY7, ADCY8, ADCY9).
- ADCY1 group activates 3',5'-Cyclic AMP.
- GNAQ/GNA11 activates PLCB4 group (PLCB4, PLCB1, PLCB2, PLCB3).
- PLCB4 group activates D-myo-Inositol 1,4,5-trisphosphate.
- D-myo-Inositol 1,4,5-trisphosphate activates ITPR1/ITPR2/ITPR3.
- GCM1/GCM2 induces expression of PTH.
- MAFB induces expression of PTH.
- GATA3 induces expression of PTH.
- SP1 induces expression of PTH.
- FGF23 activates FGFR1.
- FGFR1 binds KL.
- Calcitriol activates VDR.
- VDR represses expression of PTH.
- MAPK3/MAPK1 activates EGR1.
- EGR1 represses expression of PTH.
- The complex of FGFR1 + KL indirectly activates MAPK3/MAPK1.
- MAPK3/MAPK1 activates 117097504 [SGK1] by phosphorylation.
- MAPK3/MAPK1 indirectly inhibits 117089857 [CYP27B1].
- MAPK3/MAPK1 indirectly activates 117068948 [CYP24A1].
- 117097504 [SGK1] activates WNK4 group (WNK4, WNK3, WNK1, WNK2) and NHERF1 by phosphorylation.
- WNK4 group activates TRPV5 and OXSR1/STK39 by phosphorylation.
- OXSR1/STK39 activates SLC12A3 by phosphorylation.
- Calcium cation activates PRKCA/PRKCB/PRKCG.
- PRKCA/PRKCB/PRKCG activates TRPV5 and NHERF1 by phosphorylation.
- SLC34A1/SLC34A2/SLC34A3 binds NHERF1.
- PTH activates PTH1R.
- PTH1R activates ARRB2/ARRB1, GNAQ/GNA11, 117068997 [GNAS]/117069000 [GNAS], GNA12/GNA13 and GNAI1/GNAI3/GNAI2.
- PLCB4 group activates Diacylglycerol.
- Diacylglycerol activates PRKCA/PRKCB/PRKCG.
- GNA12/GNA13 activates ARHGEF1/ARHGEF11/AKAP13.
- ARHGEF1/ARHGEF11/AKAP13 activates RHOA.
- RHOA activates PLD2/PLD1.
- 117068997 [GNAS]/117069000 [GNAS] activates ADCY1 group.
- 3',5'-Cyclic AMP activates PRKACA/PRKACB/PRKACG.
- PRKACA/PRKACB/PRKACG indirectly activates 117089857 [CYP27B1].
- PRKACA/PRKACB/PRKACG indirectly inhibits 117068948 [CYP24A1] and MEF2A/MEF2C/MEF2D.
- PRKACA/PRKACB/PRKACG activates TRPV5, NHERF1, NACA2/NACA/117079220 [EGD2], CREB1 group (CREB1, ATF2, CREB3L2, CREB3L3, CREB3L1, CREB3, ATF4, CREB5, ATF6B) and RUNX2 by phosphorylation.
- PRKACA/PRKACB/PRKACG indirectly induces expression of NR4A2.
- NR4A2 induces expression of FGF23.
- MEF2A/MEF2C/MEF2D induces expression of SOST.
- RUNX2 induces expression of MMP13.
- CREB1 group induces expression of TNFSF11, BCL2, CDKN1A and FOS.
- ARRB2/ARRB1 activates ARAF group (ARAF, BRAF, RAF1, 117084479 [RAF1]).
- ARAF group activates MAP2K1 by phosphorylation.
- MAP2K1 activates MAPK3/MAPK1 by phosphorylation.
- GNAI1/GNAI3/GNAI2 activates MMP14 group (MMP14, MMP15, MMP16, MMP17, MMP24, MMP25).
- MMP14 group activates HBEGF.
- HBEGF activates EGFR.
- EGFR indirectly activates MAPK3/MAPK1.
- PTHLH activates PTH1R.
- The complex of NACA2/NACA/117079220 [EGD2] + JUND induces expression of BGLAP and LRP5/LRP6.
- FOS binds RUNX2.

[Genes]
- PLD2 (117067870): phospholipase D2 [K01115; EC 3.1.4.4]
- PLD1 (117083734): phospholipase D1 isoform X1 [K01115; EC 3.1.4.4]
- BCL2 (117099723): apoptosis regulator Bcl-2 isoform X1 [K02161]
- PRKCA (117067396): protein kinase C alpha type isoform X1 [K02677; EC 2.7.11.13]
- LRP5 (117079885): low-density lipoprotein receptor-related protein 5 isoform X1 [K03068]
- LRP6 (117090502): low-density lipoprotein receptor-related protein 6 [K03068]
- NACA2 (117067334): nascent polypeptide-associated complex subunit alpha [K03626]
- 117079220: nascent polypeptide-associated complex subunit alpha [K03626]
- NACA (117089915): nascent polypeptide-associated complex subunit alpha [K03626]
- PRKACA (117074523): cAMP-dependent protein kinase catalytic subunit alpha isoform X1 [K04345; EC 2.7.11.11]
- PRKACB (117092158): cAMP-dependent protein kinase catalytic subunit beta isoform X1 [K04345; EC 2.7.11.11]
- PRKACG (117098498): cAMP-dependent protein kinase catalytic subunit gamma [K04345; EC 2.7.11.11]
- GNA12 (117073210): guanine nucleotide-binding protein subunit alpha-12 isoform X1 [K04346]
- EGFR (117073506): epidermal growth factor receptor isoform X1 [K04361; EC 2.7.10.1]
- FGFR1 (117094867): fibroblast growth factor receptor 1 isoform X1 [K04362; EC 2.7.10.1]
- BRAF (117072297): serine/threonine-protein kinase B-raf isoform X1 [K04365; EC 2.7.11.1]
- RAF1 (117083269): RAF proto-oncogene serine/threonine-protein kinase isoform X1 [K04366; EC 2.7.11.1]
- 117084479: LOW QUALITY PROTEIN: RAF proto-oncogene serine/threonine-protein kinase-like [K04366; EC 2.7.11.1]
- MAP2K1 (117070473): dual specificity mitogen-activated protein kinase kinase 1 [K04368; EC 2.7.12.2]
- MAPK3 (117087606): mitogen-activated protein kinase 3 isoform X1 [K04371; EC 2.7.11.24]
- MAPK1 (117096627): mitogen-activated protein kinase 1 [K04371; EC 2.7.11.24]
- ATF4 (117096463): cyclic AMP-dependent transcription factor ATF-4 [K04374]
- FOS (117069314): proto-oncogene c-Fos [K04379]
- ARRB2 (117067881): beta-arrestin-2 isoform X1 [K04439]
- ARRB1 (117080984): beta-arrestin-1 isoform X1 [K04439]
- JUND (117076514): transcription factor jun-D [K04449]
- ATF2 (117094833): cyclic AMP-dependent transcription factor ATF-2 isoform X1 [K04450]
- MEF2C (117064932): myocyte-specific enhancer factor 2C isoform X1 [K04454]
- RHOA (117081433): transforming protein RhoA [K04513]
- PTH1R (117080363): parathyroid hormone receptor 1 [K04585]
- CASR (117083424): calcium-sensing receptor [K04612]
- GNAI1 (117072581): guanine nucleotide-binding protein G(i) subunit alpha-1 [K04630]
- GNAI3 (117075132): guanine nucleotide-binding protein G(i) subunit alpha [K04630]
- GNAI2 (117081788): guanine nucleotide-binding protein G(i) subunit alpha-2 [K04630]
- 117068997: neuroendocrine secretory protein 55 [K04632]
- 117069000: guanine nucleotide-binding protein G(s) subunit alpha isoform X1 [K04632]
- GNAQ (117098435): guanine nucleotide-binding protein G(q) subunit alpha isoform X1 [K04634]
- GNA11 (117074394): guanine nucleotide-binding protein subunit alpha-11 [K04635]
- GNA13 (117067409): guanine nucleotide-binding protein subunit alpha-13 [K04639]
- SP1 (117090035): transcription factor Sp1 [K04684]
- ITPR1 (117083173): inositol 1,4,5-trisphosphate receptor type 1 isoform X1 [K04958]
- ITPR2 (117090367): inositol 1,4,5-trisphosphate receptor type 2 isoform X1 [K04959]
- ITPR3 (117087057): inositol 1,4,5-trisphosphate receptor type 3 [K04960]
- TRPV5 (117072971): transient receptor potential cation channel subfamily V member 5 [K04974]
- PTH (117079988): parathyroid hormone isoform X1 [K05261]
- TNFSF11 (117096667): tumor necrosis factor ligand superfamily member 11 isoform X1 [K05473]
- PLCB4 (117068469): 1-phosphatidylinositol 4,5-bisphosphate phosphodiesterase beta-4 isoform X1 [K05858; EC 3.1.4.11]
- PLCB1 (117068471): 1-phosphatidylinositol 4,5-bisphosphate phosphodiesterase beta-1 isoform X1 [K05858; EC 3.1.4.11]
- PLCB2 (117070870): 1-phosphatidylinositol 4,5-bisphosphate phosphodiesterase beta-2 isoform X1 [K05858; EC 3.1.4.11]
- PLCB3 (117080608): 1-phosphatidylinositol 4,5-bisphosphate phosphodiesterase beta-3 [K05858; EC 3.1.4.11]
- CREB1 (117094598): cyclic AMP-responsive element-binding protein 1 isoform X1 [K05870]
- CDKN1A (117087134): cyclin-dependent kinase inhibitor 1 [K06625]
- 117068948: 1,25-dihydroxyvitamin D(3) 24-hydroxylase, mitochondrial [K07436; EC 1.14.15.16]
- 117089857: 25-hydroxyvitamin D-1 alpha hydroxylase, mitochondrial [K07438; EC 1.14.15.18]
- MMP14 (117069995): matrix metalloproteinase-14 [K07763; EC 3.4.24.80]
- MMP13 (117079909): matrix metalloproteinase-13 (collagenase 3) [K07994; EC 3.4.24.-]
- MMP15 (117087869): matrix metalloproteinase-15 (membrane-inserted) [K07995; EC 3.4.24.-]
- MMP16 (117078981): matrix metalloproteinase-16 (membrane-inserted) [K07996; EC 3.4.24.-]
- MMP17 (117089167): matrix metalloproteinase-17 (membrane-inserted) [K07997; EC 3.4.24.-]
- MMP24 (117068692): matrix metalloproteinase-24 (membrane-inserted) [K08002; EC 3.4.24.-]
- MMP25 (117097756): matrix metalloproteinase-25 (membrane-inserted) [K08003; EC 3.4.24.-]
- ADCY1 (117073333): adenylate cyclase type 1 isoform X1 [K08041; EC 4.6.1.1]
- ADCY2 (117064735): adenylate cyclase type 2 isoform X1 [K08042; EC 4.6.1.1]
- ADCY3 (117062665): adenylate cyclase type 3 isoform X1 [K08043; EC 4.6.1.1]
- ADCY4 (117069900): adenylate cyclase type 4 isoform X1 [K08044; EC 4.6.1.1]
- ADCY5 (117083400): adenylate cyclase type 5 [K08045; EC 4.6.1.1]
- ADCY6 (117090196): adenylate cyclase type 6 [K08046; EC 4.6.1.1]
- ADCY7 (117087765): adenylate cyclase type 7 isoform X1 [K08047; EC 4.6.1.1]
- ADCY8 (117079299): LOW QUALITY PROTEIN: adenylate cyclase type 8 [K08048; EC 4.6.1.1]
- ADCY9 (117097725): adenylate cyclase type 9 isoform X1 [K08049; EC 4.6.1.1]
- HBEGF (117065760): heparin-binding EGF-like growth factor [K08523]
- RXRA (117099190): retinoic acid receptor RXR-alpha isoform X1 [K08524]
- RXRB (117087032): retinoic acid receptor RXR-beta isoform X1 [K08525]
- RXRG (117075381): retinoic acid receptor RXR-gamma isoform X1 [K08526]
- VDR (117090219): vitamin D3 receptor [K08539]
- NR4A2 (117094987): nuclear receptor subfamily 4 group A member 2 [K08558]
- OXSR1 (117083887): serine/threonine-protein kinase OSR1 isoform X1 [K08835; EC 2.7.11.1]
- STK39 (117094905): STE20/SPS1-related proline-alanine-rich protein kinase isoform X1 [K08835; EC 2.7.11.1]
- ARAF (117078298): serine/threonine-protein kinase A-Raf [K08845; EC 2.7.11.1]
- WNK4 (117066936): serine/threonine-protein kinase WNK4 isoform X1 [K08867; EC 2.7.11.1]
- WNK3 (117077508): LOW QUALITY PROTEIN: serine/threonine-protein kinase WNK3 [K08867; EC 2.7.11.1]
- WNK1 (117090724): serine/threonine-protein kinase WNK1 isoform X1 [K08867; EC 2.7.11.1]
- WNK2 (117098319): serine/threonine-protein kinase WNK2 isoform X1 [K08867; EC 2.7.11.1]
- MAFB (117068774): transcription factor MAFB [K09036]
- CREB5 (117072944): cyclic AMP-responsive element-binding protein 5 isoform X1 [K09047]
- CREB3L2 (117073578): cyclic AMP-responsive element-binding protein 3-like protein 2 [K09048]
- CREB3L3 (117075642): cyclic AMP-responsive element-binding protein 3-like protein 3 isoform X1 [K09048]
- CREB3L1 (117079895): cyclic AMP-responsive element-binding protein 3-like protein 1 [K09048]
- CREB3 (117099006): cyclic AMP-responsive element-binding protein 3 [K09048]
- ATF6B (117086987): cyclic AMP-dependent transcription factor ATF-6 beta isoform X1 [K09049]
- EGR1 (117065800): early growth response protein 1 [K09203]
- MEF2A (117070132): MADS-box transcription enhancer factor 2A [K09260]
- MEF2D (117075798): MADS-box transcription enhancer factor 2D [K09262]
- RUNX2 (117087302): runt-related transcription factor 2 [K09278]
- ARHGEF1 (117075630): rho guanine nucleotide exchange factor 1 isoform X1 [K12330]
- ARHGEF11 (117076436): rho guanine nucleotide exchange factor 11 isoform X1 [K12331]
- PDE4D (117065158): cAMP-specific 3',5'-cyclic phosphodiesterase 4D isoform X1 [K13293; EC 3.1.4.53]
- 117075124: cAMP-specific 3',5'-cyclic phosphodiesterase 4C isoform X1 [K13293; EC 3.1.4.53]
- PDE4A (117076191): cAMP-specific 3',5'-cyclic phosphodiesterase 4A isoform X1 [K13293; EC 3.1.4.53]
- PDE4B (117092052): cAMP-specific 3',5'-cyclic phosphodiesterase 4B [K13293; EC 3.1.4.53]
- 117093503: cAMP-specific 3',5'-cyclic phosphodiesterase 4B-like [K13293; EC 3.1.4.53]
- 117097504: serine/threonine-protein kinase Sgk1 isoform X1 [K13302; EC 2.7.11.1]
- NHERF1 (117066646): Na(+)/H(+) exchange regulatory cofactor NHE-RF1 [K13365]
- SLC12A3 (117087832): solute carrier family 12 member 3 isoform X1 [K14426]
- SLC34A1 (117065333): sodium-dependent phosphate transport protein 2A isoform X1 [K14683]
- SLC34A2 (117085229): sodium-dependent phosphate transport protein 2B isoform X1 [K14683]
- SLC34A3 (117099094): sodium-dependent phosphate transport protein 2C isoform X1 [K14683]
- KL (117097562): klotho [K14756; EC 3.2.1.31]
- AKAP13 (117070261): A-kinase anchor protein 13 [K16529]
- SOST (117066908): sclerostin [K16834]
- GATA3 (117082877): GATA-binding protein 3 [K17895]
- PRKCB (117087485): protein kinase C beta type isoform X1 [K19662; EC 2.7.11.13]
- PRKCG (117091710): protein kinase C gamma type isoform X1 [K19663; EC 2.7.11.13]
- GCM1 (117087366): chorion-specific transcription factor GCM [K21598]
- GCM2 (117088652): chorion-specific transcription factor GCM [K21598]
- FGF23 (117090674): fibroblast growth factor 23 [K22428]
- PTHLH (117090345): parathyroid hormone-related protein [K22608]
- BGLAP (117074268): osteocalcin [K22609]

The pathway described above: Parathyroid hormone synthesis, secretion and action - Trachypithecus francoisi (Francois's langur)
KEGG pathway tfn04928
Class: Organismal Systems > Endocrine system

Parathyroid hormone (PTH) is a key regulator of calcium and phosphorus homeostasis. The principal regulators of PTH secretion are extracellular ionized calcium (Ca2+) and 1,25-dihydroxyvitamin D (1,25(OH)2D3). Under conditions of dietary Ca restriction, a decrement in serum Ca concentration induces release of PTH from the parathyroid gland. PTH acts on bone and kidney to stimulate bone turnover, increase the circulating levels of 1,25(OH)2D3 and calcium and inhibit the reabsorption of phosphate from the glomerular filtrate. This hormone exerts its actions via binding to the PTH/PTH-related peptide receptor (PTH1R). PTH1R primarily activates two sub-types of heterotrimeric Gproteins: Gs and Gq , which in turn regulate the activity of adenylyl cyclases and phospholipase C (PLC) that control the flow of cAMP/PKA and IP/PKC signaling cascades, respectively.
